Xenobiotics metabolism in Lactobacillus amylovorus 30SC
Subsystem of AGORA2 Lactobacillus amylovorus 30SC, a genome-scale metabolic model of Lactobacillus amylovorus 30SC, version 2.01. It holds 29 reactions and 24 genes.
Reactions are grouped by the subsystem they have in other AGORA2 strains.

- 2-Aryl-2-methylmalonate + proton <-> 2-Arylpropionate + Carbon dioxide in the cytoplasm. 2-Aryl-2-methylmalonate carboxy-lyase, encoded by WP_013437212.1 or LAC30SC_RS01970.
- Aldophosphamide + proton + Nicotinamide adenine dinucleotide - reduced <-> Alcophosphamide + Nicotinamide adenine dinucleotide in the cytoplasm. alcophosphamide:NAD+ oxidoreductase, encoded by LAC30SC_RS02545 or LAC30SC_RS04465.
- Water + Nicotinamide adenine dinucleotide + o-Formylbenzoic acid <-> 2 proton + Nicotinamide adenine dinucleotide - reduced + Phthalate in the cytoplasm. 2-carboxybenzaldehyde dehydrogenase, encoded by LAC30SC_RS04430 or WP_013641764.1.
- Cyanohydrin <-> hydrogen cyanide + Ketone in the cytoplasm. Cyanohydrin benzaldehyde-lyase, encoded by WP_013642604.1.
- Cyclohexanone + proton + Nicotinamide adenine dinucleotide - reduced <-> Cyclohexanol + Nicotinamide adenine dinucleotide in the cytoplasm. cyclohexanol:NAD+ oxidoreductase, encoded by WP_013641771.1 or WP_013641911.1.
- cis-3-Chloro-2-propene-1-ol + Nicotinamide adenine dinucleotide <-> cis-3-Chloroallyl aldehyde + proton + Nicotinamide adenine dinucleotide - reduced in the cytoplasm. cis-3-Chloro-2-propene-1-ol:NAD+ oxidoreductase, encoded by LAC30SC_RS02545 or LAC30SC_RS04465.
- Cyclopropylmelamine + Water + proton <-> N-Cyclopropylammeline + Ammonium in the cytoplasm. Cyromazine hydrolase, encoded by LAC30SC_RS01040.
- N-Cyclopropylammeline + Water + proton <-> N-Cyclopropylammelide + Ammonium in the cytoplasm. N-Cyclopropylammeline Hydrolase, encoded by LAC30SC_RS01040.
- N-Cyclopropylammelide + Water + proton <-> Cyanuric acid + Cyclopropylamine in the cytoplasm. N-Cyclopropylammelide Hydrolase, encoded by LAC30SC_RS01040.
- Dichloromethane + Water <-> 2 Hydrochloric Acid + formaldehyde in the cytoplasm. Dichloromethane chloride-lyase (chloride-hydrolysing), encoded by WP_013437452.1 or LAC30SC_RS03415.
- formaldehyde + Mycothiol + Nicotinamide adenine dinucleotide <-> proton + Nicotinamide adenine dinucleotide - reduced + S-Formylmycothiol in the cytoplasm. formaldehyde:NAD+ oxidoreductase (mycothiol-formylating), encoded by LAC30SC_RS04430 or WP_013641764.1.
- 5-Deoxy-5-fluorocytidine + Water + proton <-> 5-Deoxy-5-fluorouridine + Ammonium in the cytoplasm. 5-deoxy-5-fluorocytidine aminohydrolase, encoded by LAC30SC_RS07260.
- 5-Fluorouracil + proton + 5-Phospho-alpha-D-ribose 1-diphosphate <-> 5-Fluorouridine monophosphate + Diphosphate in the cytoplasm. 5-fluorouridine monophosphate:diphosphate phospho-alpha-D-ribosyl-transferase, encoded by LAC30SC_RS08215 or WP_013438443.1.
- ATP + Guanidinoethyl methyl phosphate <-> ADP + proton + N-Phosphoguanidinoethyl methyl phosphate in the cytoplasm. ATP:guanidinoethyyl-methyl-phosphate phosphotransferase, encoded by LAC30SC_RS05535.
- Water + 2-(2-Hydroxyphenyl)benzenesulfinate <-> 2-Hydroxybiphenyl + proton + Sulfite in the cytoplasm. 2-hydroxybiphenyl-2-sulfinate sulfohydrolase, encoded by LAC30SC_RS09895.
- Chloral Hydrate + proton + Nicotinamide adenine dinucleotide - reduced -> Trichloroethanol + Water + Nicotinamide adenine dinucleotide in the cytoplasm. Trichloroethanol:NAD+ Oxidoreductase (EC 1.1.1.1), encoded by LAC30SC_RS02545 or LAC30SC_RS04465.
- 2-Hydroxy-4-hydroxymethyl-benzaldehyde + Water + Nicotinamide adenine dinucleotide <-> 4-Hydroxymethylsalicylate + 2 proton + Nicotinamide adenine dinucleotide - reduced in the cytoplasm. 4-Hydroxymethylsalicylaldehyde: NAD+ Oxidoreductase, encoded by LAC30SC_RS04430 or WP_013641764.1.
- 1-Hydroxy-2-naphthaldehyde + Water + Nicotinamide adenine dinucleotide <-> 1-Hydroxy-2-naphthoate + 2 proton + Nicotinamide adenine dinucleotide - reduced in the cytoplasm. 1-Hydroxy-2-naphthaldehyde: NAD+ Oxidoreductase, encoded by LAC30SC_RS04430 or WP_013641764.1.
- 4-Hydroxy-5-phenyltetrahydro-1,3-oxazin-2-one + Nicotinamide adenine dinucleotide <-> 5-Phenyl-1,3-oxazinane-2,4-dione + proton + Nicotinamide adenine dinucleotide - reduced in the cytoplasm. 4-hydroxy-5-phenyltetrahydro-1,3-oxazin-2-one:NAD+ oxidoreductase, encoded by LAC30SC_RS04465 or LAC30SC_RS02545.
- 4-Methylbenzyl alcohol + Nicotinamide adenine dinucleotide <-> proton + Nicotinamide adenine dinucleotide - reduced + p-Formyltoluene in the cytoplasm. 4-Methylbenzyl alcohol:NAD+ oxidoreductase, encoded by WP_013641911.1 or WP_013641771.1.
- ATP + Deoxy-5-methylcytidylate <-> 5-Methyldeoxycytidine diphosphate + ADP in the cytoplasm. ATP:5-methyldeoxycytidine-5-phosphate phosphotransferase, encoded by WP_013642135.1.
- Water + 2-Hydroxy-3-methylbenzaldehyde + Nicotinamide adenine dinucleotide <-> 3-Methylsalicylate + 2 proton + Nicotinamide adenine dinucleotide - reduced in the cytoplasm. 3-Methylsalicylaldehyde: NAD+ Oxidoreductase, encoded by LAC30SC_RS04430 or WP_013641764.1.
- 1-Naphthaldehyde + Water + Nicotinamide adenine dinucleotide <-> alpha-Naphthoic acid + 2 proton + Nicotinamide adenine dinucleotide - reduced in the cytoplasm. 1-Naphthaldehyde: NAD+ Oxidoreductase, encoded by WP_013641764.1 or LAC30SC_RS04430.
- 2-Naphthaldehyde + Water + Nicotinamide adenine dinucleotide <-> beta-Naphthoic acid + 2 proton + Nicotinamide adenine dinucleotide - reduced in the cytoplasm. 2-Naphthaldehyde: NAD+ Oxidoreductase, encoded by LAC30SC_RS04430 or WP_013641764.1.
- Nicotinamide adenine dinucleotide + Phenylethyl alcohol <-> proton + Nicotinamide adenine dinucleotide - reduced + phenylacetaldehyde in the cytoplasm. Phenylethylalcohol:NAD+ oxidoreductase, encoded by WP_013641771.1 or WP_013641911.1.
- 2-Phenyl-1,3-propanediol monocarbamate + Nicotinamide adenine dinucleotide <-> 3-Carbamoyl-2-phenylpropionaldehyde + proton + Nicotinamide adenine dinucleotide - reduced in the cytoplasm. 2-phenyl-1,3-propanediol monocarbamate:NAD+ oxidoreductase, encoded by LAC30SC_RS02545 or LAC30SC_RS04465.
- ATP + Streptomycin <-> ADP + Streptomycin 6-phosphate in the cytoplasm. ATP:streptomycin 6-phosphotransferase, encoded by LAC30SC_RS10220 or LAC30SC_RS10215 or WP_013642589.1 or WP_013642588.1.
- Nicotinamide adenine dinucleotide + trans-3-Chloro-2-propene-1-ol <-> proton + Nicotinamide adenine dinucleotide - reduced + trans-3-Chloroallyl aldehyde in the cytoplasm. trans-3-Chloro-2-propene-1-ol:NAD+ oxidoreductase, encoded by LAC30SC_RS04465 or LAC30SC_RS02545.
- ATP + Viomycin <-> ADP + proton + O-Phosphoviomycin in the cytoplasm. ATP:viomycin O-phosphotransferase, encoded by WP_013437362.1 or WP_013641793.1.

Genes: WP_013437212.1, LAC30SC_RS01970, LAC30SC_RS02545, LAC30SC_RS04465, LAC30SC_RS04430, WP_013641764.1, WP_013642604.1, WP_013641771.1, WP_013641911.1, LAC30SC_RS01040, WP_013437452.1, LAC30SC_RS03415, LAC30SC_RS07260, LAC30SC_RS08215, WP_013438443.1, LAC30SC_RS05535, LAC30SC_RS09895, WP_013642135.1, LAC30SC_RS10220, LAC30SC_RS10215, WP_013642589.1, WP_013642588.1, WP_013437362.1, WP_013641793.1